MapMan bin: Phytohormone action > auxin > perception and signal transduction > transcriptional co-repressor (TPL/TPR)
Species: Spirodela polyrhiza
Database: MapMan bin assignment (MapMan store resource 545)
Identifier: 11.2.2.3
Parent bin: Phytohormone action > auxin > perception and signal transduction

Genes assigned to this bin (6):
- spipo0g0016400
- spipo11g0013100
- spipo31g0010200
- spipo31g0002900
- spipo5g0071400
- spipo3g0029300
